XMP biosynthesis via de novo pathway in Streptomyces mangrovi

Class: Purine metabolism. Proteins placed by automatic annotation (unreviewed entries).

Sub-pathway: XMP from IMP
Step 1 of 1: IMP dehydrogenase (EC 1.1.1.205). Genes: guaB (SAMN05192584_1188, A0A1I4H9F8)
  IMP + NAD(+) + H2O = XMP + NADH + H(+) [RHEA:11708]
